# Vesicle trafficking > vesicle tethering > activation of RAB-GTPase activities > Rab GTPase-activating protein *(RabGAP21)

Organism: Solanum tuberosum
Source: MapMan bin assignment (Mercator4 v7, UniTato)

Genes assigned to this bin (3):
- Soltu.DM.07G003430
- Soltu.DM.12G026700
- Soltu.DM.02G022570

Identifier: 22.7.2.11
Parent bin: Vesicle trafficking > vesicle tethering > activation of RAB-GTPase activities
